2-deoxy-D-ribose 1-phosphate degradation in Cryobacterium cheniae

Class: Carbohydrate degradation. Proteins placed by automatic annotation (unreviewed entries).

Sub-pathway: D-glyceraldehyde 3-phosphate and acetaldehyde from 2-deoxy-alpha-D-ribose 1-phosphate
Step 2 of 2: deoxyribose-phosphate aldolase (EC 4.1.2.4). Genes: deoC (E3T23_07680, A0A4R8XT44), deoC (E3T23_03145, A0A4R8XYV9)
  2-deoxy-D-ribose 5-phosphate = D-glyceraldehyde 3-phosphate + acetaldehyde [RHEA:12821]
